# JAM3
Organism: Homo sapiens
Evidence: text mining, prediction, high-throughput screens or automatic expansion of pathway diagrams; not curated as such by hand
Identifier: Q9BX67
Protein name: Junctional adhesion molecule C

Text-mined or predicted regulation:
Transcription factors without a cited paper, each regulates transcription of JAM3: CEBPA, CTCF, EGR1, ESR1, ETS1, FOXA1, GATA2, RUNX1, TAL1, TFAP2C [PAZAR, DoRothEA confidence D]; EP300 [ENCODE-distal]